Organism: Lolium perenne
Source: MapMan bin assignment (PLAZA 5.0)

Genes assigned to this bin (1):
- V3.Lp_chr7_0.1G840

MapMan bin: Protein modification > methylation > type-I arginine N-methyltransferase (PRMT10)
Identifier: 18.10.2
Parent bin: Protein modification > methylation
